Riboflavin metabolism - Paenibacillus yonginensis
KEGG pathway pyg00740
Organism: Paenibacillus yonginensis (Prokaryotes > Bacteria > Bacilli > Paenibacillus)
Genes are placed on KEGG's reference pathway by orthology. The organism may not use every step.
Class: Metabolism > Metabolism of cofactors and vitamins

Riboflavin biosynthesis, plants and bacteria, GTP => riboflavin/FMN/FAD (module M00125, complete in this genome)
Step 1: GTP => 2,5-Diamino-6-(5-phospho-D-ribosylamino)pyrimidin-4(3H)-one. GTP + 4 H2O <=> Formate + 2,5-Diamino-6-(5-phospho-D-ribosylamino)pyrimidin-4(3H)-one + 2 Orthophosphate (R00425, EC 3.5.4.25). Catalysed by 3,4-dihydroxy 2-butanone 4-phosphate synthase / GTP cyclohydrolase II: AWM70_10050.
Step 2: 2,5-Diamino-6-(5-phospho-D-ribosylamino)pyrimidin-4(3H)-one => 5-Amino-6-(5'-phosphoribosylamino)uracil. 2,5-Diamino-6-(5-phospho-D-ribosylamino)pyrimidin-4(3H)-one + H2O <=> 5-Amino-6-(5'-phosphoribosylamino)uracil + Ammonia (R03459, EC 3.5.4.26). Catalysed by diaminohydroxyphosphoribosylaminopyrimidine deaminase / 5-amino-6-(5-phosphoribosylamino)uracil reductase: AWM70_10060.
Step 3: 5-Amino-6-(5'-phosphoribosylamino)uracil => 5-Amino-6-(5'-phospho-D-ribitylamino)uracil. 5-Amino-6-(5'-phospho-D-ribitylamino)uracil + NADP+ <=> 5-Amino-6-(5'-phosphoribosylamino)uracil + NADPH + H+ (R03458, EC 1.1.1.193). Catalysed by diaminohydroxyphosphoribosylaminopyrimidine deaminase / 5-amino-6-(5-phosphoribosylamino)uracil reductase: AWM70_10060.
Step 4: 5-Amino-6-(5'-phospho-D-ribitylamino)uracil => 5-Amino-6-(1-D-ribitylamino)uracil. Reaction R07280. No gene is listed for this step.
Step 5: New starting compound: D-Ribulose 5-phosphate => L-3,4-Dihydroxybutan-2-one 4-phosphate. D-Ribulose 5-phosphate <=> L-3,4-Dihydroxybutan-2-one 4-phosphate + Formate (R07281, EC 4.1.99.12). Catalysed by 3,4-dihydroxy 2-butanone 4-phosphate synthase / GTP cyclohydrolase II: AWM70_10050.
Step 6: 5-Amino-6-(1-D-ribitylamino)uracil + L-3,4-Dihydroxybutan-2-one 4-phosphate => 6,7-Dimethyl-8-(D-ribityl)lumazine. 5-Amino-6-(1-D-ribitylamino)uracil + L-3,4-Dihydroxybutan-2-one 4-phosphate <=> 6,7-Dimethyl-8-(D-ribityl)lumazine + 2 H2O + Orthophosphate (R04457, EC 2.5.1.78). Catalysed by 6,7-dimethyl-8-ribityllumazine synthase: ribH (AWM70_10045).
Step 7: 6,7-Dimethyl-8-(D-ribityl)lumazine => Riboflavin. 2 6,7-Dimethyl-8-(D-ribityl)lumazine <=> Riboflavin + 5-Amino-6-(1-D-ribitylamino)uracil (R00066, EC 2.5.1.9). Catalysed by riboflavin synthase: AWM70_10055.
Step 8: Riboflavin => FMN. ATP + Riboflavin <=> ADP + FMN (R00549, EC 2.7.1.26). Catalysed by riboflavin kinase / FMN adenylyltransferase: AWM70_05205.
Step 9: FMN => FAD. ATP + FMN <=> Diphosphate + FAD (R00161, EC 2.7.7.2). Catalysed by riboflavin kinase / FMN adenylyltransferase: AWM70_05205.

Further reactions
  Dimethylallyl phosphate + Reduced FMN => Prenylated FMNH2. Dimethylallyl phosphate + Reduced FMN <=> Prenylated FMNH2 + Orthophosphate (R11225, EC 2.5.1.129). Catalysed by flavin prenyltransferase: AWM70_09855.
  FMN => Reduced FMN. Reduced FMN + NADP+ <=> FMN + NADPH + H+ (R05706, EC 1.5.1.38). Catalysed by FMN reductase (NADPH): AWM70_21010.
  Dimethylallyl diphosphate => Dimethylallyl phosphate. Dimethylallyl diphosphate + H2O <=> Dimethylallyl phosphate + Orthophosphate (R12896, EC 3.6.1.-). Catalysed by ADP-ribose diphosphatase: AWM70_10140.
  Prenol => Dimethylallyl phosphate. Prenol + ATP <=> Dimethylallyl phosphate + ADP (R12897, EC 2.7.1.-). Catalysed by hydroxyethylthiazole kinase: AWM70_01135.

Modules complete in this genome
  Riboflavin biosynthesis, plants and bacteria, GTP => riboflavin/FMN/FAD (M00125)
